2755382.3 (emmamglass/ProbioticsAndWomensHealth): Glutathione metabolism
Organism: Nocardia huaxiensis
14 reactions and 21 genes.
The model file names no subsystems; reactions are grouped by the subsystem or pathway that their identifiers have in BiGG, VMH, KEGG or MetaCyc, so a group may be only a fragment of its pathway.
Identifiers like amd:AMED_0106 are KEGG genes, often of other species, which seem to stand in for this genome's matching genes.

1. (5-Glutamyl)-peptide:amino-acid 5-glutamyltransferase, EC 2.3.2.2
   R-S-Glutathione + H2O <=> R-S-Cysteinylglycine + L-Glutamate  (cytosol)
   Genes: amd:AMED_0106 or roo:G5S37_31785 or nod:FOH10_17090

2. Glutathione Gamma-Glutamylaminopeptidase, EC 2.3.2.2, 3.4.19.13
   H2O + GSH <=> L-Glutamate + Cys-Gly  (cytosol)
   Genes: amd:AMED_0106 or roo:G5S37_31785 or nod:FOH10_17090

3. Gamma-Glutamylcysteine Synthetase, EC 6.3.2.2
   ATP + L-Glutamate + L-Cysteine => gamma-Glutamylcysteine + ADP + Phosphate + H+  (cytosol)
   Genes: nsr:NS506_05517 or req:REQ_04660 or fal:FRAAL4489 or fre:Franean1_2292 or nsr:NS506_01658 or nsr:NS506_00297 or pfla:Pflav_054300

4. (5-L-Glutamyl)-L-amino-acid 5-glutamyltransferase (cyclizing), EC 2.3.2.4
   gamma-Glutamylcysteine => 5-Oxoproline + L-Cysteine  (cytosol)
   Genes: mvu:Metvu_1295

5. L-cysteinylglycine dipeptidase, EC 3.4.11.1, 3.4.11.2, 3.4.11.23
   H2O + Cys-Gly <=> Glycine + L-Cysteine  (cytosol)
   Genes: msd:MYSTI_00649 or spib:G8759_11630 or nod:FOH10_07250 or nod:FOH10_23115

6. Cytosol Aminopeptidase, EC 3.4.11.1, 3.4.11.2, 3.4.11.23
   H2O + R-S-Cysteinylglycine <=> R-S-Alanine + Glycine  (cytosol)
   Genes: msd:MYSTI_00649 or spib:G8759_11630 or nod:FOH10_07250 or nod:FOH10_23115

7. (5-L-Glutamyl)-L-amino-acid 5-glutamyltransferase (cyclizing), EC 2.3.2.4
   (5-L-Glutamyl)-L-amino acid <=> 5-Oxoproline + L-Amino acid  (cytosol)
   Genes: mvu:Metvu_1295

8. Glutathione:L-Amino-Acid 5-Glutamyltransferase, EC 2.3.2.2
   L-Amino acid + GSH <=> (5-L-Glutamyl)-L-amino acid + Cys-Gly  (cytosol)
   Genes: amd:AMED_0106 or roo:G5S37_31785 or nod:FOH10_17090

9. Isocitrate Dehydrogenase (Nadp+), EC 1.1.1.42
   NADP + Isocitrate => NADPH + CO2 + 2-Oxoglutarate  (cytosol)
   Genes: nsr:NS506_07396

10. S-adenosylmethioninamine:cadaverine 3-aminopropyltransferase, EC 2.5.1.16
   Cadaverine + S-Adenosylmethioninamine <=> Aminopropylcadaverine + H+ + 5-Methylthioadenosine  (cytosol)
   Genes: nsr:NS506_05989

11. gamma-L-Glutamyl-L-cysteinyl-glycine:spermidine ligase (ADP-forming), EC 6.3.1.8, 6.3.1.9
   Spermidine + ATP + GSH => Glutathionylspermidine + ADP + Phosphate + H+  (cytosol)
   Genes: hav:AT03_19415

12. gamma-L-Glutamyl-L-cysteinyl-glycine:spermidine amidase, EC 3.5.1.-, 3.5.1.78
   H2O + Glutathionylspermidine <=> GSH + Spermidine  (cytosol)
   Genes: hav:AT03_19415

13. Glutathione Reductase (Nadph), EC 1.6.4.2, 1.8.1.7
   NADPH + H+ + Oxidized glutathione <=> NADP + 2 GSH  (cytosol)
   Genes: mzh:Mzhil_1631

14. GLUTATHIONE PEROXIDASE 6, EC 1.11.1.9
   H2O2 + 2 GSH => 2 H2O + Oxidized glutathione  (cytosol)
   Genes: paro:CUV01_17885 or nsr:NS506_00433

Genes: amd:AMED_0106, roo:G5S37_31785, nod:FOH10_17090, msd:MYSTI_00649, spib:G8759_11630, nod:FOH10_07250, nod:FOH10_23115, hav:AT03_19415, nsr:NS506_05517, req:REQ_04660, fal:FRAAL4489, fre:Franean1_2292, nsr:NS506_01658, nsr:NS506_00297, pfla:Pflav_054300, mzh:Mzhil_1631, mvu:Metvu_1295, nsr:NS506_07396, nsr:NS506_05989, paro:CUV01_17885, nsr:NS506_00433